Protein biosynthesis > organelle machinery > mitochondrial ribosome > small ribosomal subunit proteome > component mtRPS5
Arabidopsis thaliana, MapMan bin assignment (PLAZA 5.0)

Identifier: 17.7.1.2.4
Parent bin: Protein biosynthesis > organelle machinery > mitochondrial ribosome > small ribosomal subunit proteome

Genes assigned to this bin (1):
- AT1G64880 (Ribosomal protein S5 family protein)
